# Virion - Human immunodeficiency virus - Astur gentilis (Northern goshawk)
KEGG pathway agen03260
Organism: Astur gentilis (Northern goshawk) (Eukaryotes > Animals > Birds > Accipitriformes)
Genes are placed on KEGG's reference pathway by orthology. The organism may not use every step.
Only part of this genome's gene assignments is listed here.
Class: Genetic Information Processing > Information processing in viruses

Genes:
126045883: C-C chemokine receptor type 5-like isoform X1 [K04180]
126045885: C-C chemokine receptor type 5-like isoform X1 [K04180]
CXCR4 (126042565): C-X-C chemokine receptor type 4 [K04189]
CD4 (126048957): T-cell surface glycoprotein CD4-like [K06454]
126043186: C-type lectin domain family 4 member L/M [K06563]
